# alfentanil pharmacodynamics pathway

Organism: Heterocephalus glaber
Source: Rat Genome Database Pathway Ontology annotations
Evidence codes: ISO sequence orthology

The pathway of alfentanil-target interaction and of the biochemical or physiological responses to drug. The drug is an agonist for mu opioid receptors, is classified as a restrictive drug and is almost exclusively used for anesthesia in surgery. Genetic variations can cause differences in the response of the organism to the drug.

Genes annotated directly: ISO from SMPDB (29):
Adra1a, Atp1a1, Atp1a3, Atp1b1, Atp1b2, Atp1b3, Atp1b4, Cacna1a, Cacna2d2, Cacnb1, Chrna4, Chrnb2, Drd1, Fxyd2, Grin1, Grin2a, Grin3a, Htr1a, Kcnd2, Kcnip2, LOC101721060, Oprm1, Pcsk2, Pomc, Scn10a,
Scn1b, Slc6a2, Slc6a3, Slc6a4

Identifier: PW:0001634
Parent terms: is a alfentanil drug pathway
